# Styrene degradation - Sulfuritalea hydrogenivorans
KEGG pathway shd00643
Organism: Sulfuritalea hydrogenivorans (Prokaryotes > Bacteria > Betaproteobacteria > Sulfuritalea)
The steps and any description are KEGG's general ones. This genome's genes are matched to them by orthology.
Class: Metabolism > Xenobiotics biodegradation and metabolism

Reactions
4-Maleylacetoacetate <=> 4-Fumarylacetoacetate (R03181, EC 5.2.1.2). Catalysed by maleylacetoacetate isomerase: SUTH_02815.
4-Fumarylacetoacetate => Fumarate + Acetoacetate. Acetoacetate + Fumarate <=> 4-Fumarylacetoacetate + H2O (R01364, EC 3.7.1.2). Catalysed by fumarylacetoacetate (FAA) hydrolase: SUTH_02817.
